Campylobacter coli 2014D-0143
=============================

Carbohydrate-active enzymes of this genome, by CAZy family (locus or protein name [GenBank protein]).
Taxonomy ID: 195
Lineage: cellular organisms; Bacteria; Pseudomonadati; Campylobacterota; Epsilonproteobacteria; Campylobacterales; Campylobacteraceae; Campylobacter
Glycoside Hydrolases (GH) in 4 proteins; GlycosylTransferases (GT) in 26 proteins; Carbohydrate Esterases (CE) in 1 proteins; Carbohydrate-Binding Modules (CBM) in 2 proteins

GH23
  A0X37_007365 [QYH07836.1]
GH23+CBM50
  A0X37_006520 [QYH06398.1]
GH73
  A0X37_002260 [QYH07238.1]
GHnc
  A0X37_000155 [QYH06059.1]
GT2
  A0X37_001845 [QYH07161.1]
  A0X37_009235 [QYH06885.1]
  A0X37_009185 [QYH06876.1]
  A0X37_009145 [QYH06868.1]
  A0X37_001840 [QYH07160.1]
GT2+GT2
  A0X37_009180 [QYH06875.1]
GT4
  A0X37_009130 (PglA) [QYH06865.1]
  A0X37_009140 [QYH06867.1]
  A0X37_009150 [QYH06869.1]
GT9
  A0X37_009240 (WaaF) [QYH06886.1]
  A0X37_009170 (WaaC) [QYH06873.1]
GT19
  A0X37_004845 [QYH07700.1]
GT25
  A0X37_009245 [QYH06887.1]
GT28
  A0X37_008680 (MurG) [QYH06782.1]
GT30
  A0X37_006750 (WaaA) [QYH06441.1]
GT32
  A0X37_009190 [QYH06877.1]
GT42
  A0X37_009205 (fragment) [QYH06879.1]
  A0X37_009200 (fragment) [QYH06878.1]
GT51
  A0X37_002635 (PbpC) [QYH07310.1]
  A0X37_005945 [QYH06290.1]
GT66
  A0X37_009135 [QYH06866.1]
GT107+GT107
  A0X37_001750 [QYH07144.1]
GT119
  A0X37_006195 [QYH06334.1]
  A0X37_008675 (FtsW) [QYH06781.1]
GTnc
  A0X37_001850 [QYH07162.1]
  A0X37_001265 (PseG) [QYH07053.1]
CE11
  A0X37_003020 [QYH07380.1]
CBM47
  A0X37_001835 [QYH07159.1]